GMP biosynthesis in Halovibrio variabilis

Class: Purine metabolism. Proteins placed by automatic annotation (unreviewed entries).

Sub-pathway: GMP from XMP (L-Gln route)
Step 1 of 1: GMP synthase (glutamine-hydrolyzing) (EC 6.3.5.2). Genes: guaA (HVA01_32630, A0A511USP4)
  XMP + L-glutamine + ATP + H2O = GMP + L-glutamate + AMP + diphosphate + 2 H(+) [RHEA:11680]
